MapMan bin: RNA processing > RNA 3'-end processing > mRNA polyadenylation > Cleavage Stimulatory Factor (CstF) complex > component CstF77/Rna14
Species: Brassica rapa
Database: MapMan bin assignment (PLAZA 5.0)
Identifier: 16.3.1.3.1
Parent bin: RNA processing > RNA 3'-end processing > mRNA polyadenylation > Cleavage Stimulatory Factor (CstF) complex

Genes assigned to this bin (1):
- BraA08t35006Z
